23S rRNA modification in Magnetospira QH-2

Genome GCF_000968135.1 (Alphaproteobacteria); 6 of 12 orthologous groups present.

- RlmE, 23S rRNA U2552 (ribose-2'-O)-methylase RlmE/FtsJ (COG0293; EC 2.1.1.166): MGMAQ_RS12105 (WP_046021733.1, 240 aa)
  uridine(2552) in 23S rRNA + S-adenosyl-L-methionine = 2'-O-methyluridine(2552) in 23S rRNA + S-adenosyl-L-homocysteine + H(+)
- RlmH, 23S rRNA pseudoU1915 N3-methylase RlmH (COG1576; EC 2.1.1.177): MGMAQ_RS15910 (WP_046022323.1, 153 aa)
  pseudouridine(1915) in 23S rRNA + S-adenosyl-L-methionine = N(3)-methylpseudouridine(1915) in 23S rRNA + S-adenosyl-L-homocysteine + H(+)
- RlmL, 23S rRNA G2445 N2-methylase RlmL (COG0116; EC 2.1.1.173): MGMAQ_RS05600 (WP_046020771.1, 371 aa)
  guanosine(2445) in 23S rRNA + S-adenosyl-L-methionine = N(2)-methylguanosine(2445) in 23S rRNA + S-adenosyl-L-homocysteine + H(+)
- RlmN, 23S rRNA A2503 and tRNA A37 adenine C2-methylase RlmN (COG0820; EC 2.1.1.192): MGMAQ_RS01305 (WP_046022824.1, 379 aa)
  (1) adenosine(2503) in 23S rRNA + 2 reduced [2Fe-2S]-[ferredoxin] + 2 S-adenosyl-L-methionine = 2-methyladenosine(2503) in 23S rRNA + 5'-deoxyadenosine + L-methionine + 2 oxidized [2Fe-2S]-[ferredoxin] + S-adenosyl-L-homocysteine. (2) adenosine(37) in tRNA + 2 reduced [2Fe-2S]-[ferredoxin] + 2 S-adenosyl-L-methionine = 2-methyladenosine(37) in tRNA + 5'-deoxyadenosine + L-methionine + 2 oxidized [2Fe-2S]-[ferredoxin] + S-adenosyl-L-homocysteine
- RlhA, 23S rRNA C2501 and tRNA U34 5'-hydroxylation protein RlhA/YrrN/YrrO (COG0826): MGMAQ_RS16380 (WP_046022394.1, 301 aa), MGMAQ_RS16385 (WP_173427180.1, 330 aa)
- RluA, 23S rRNA- or tRNA-specific pseudouridine synthase RluA (COG0564; EC 5.4.99.28;EC 5.4.99.29): MGMAQ_RS13075 (WP_046021883.1, 328 aa), MGMAQ_RS15375 (WP_046022242.1, 321 aa), MGMAQ_RS16205 (WP_046022369.1, 228 aa)
  uridine(32) in tRNA = pseudouridine(32) in tRNA; uridine(746) in 23S rRNA = pseudouridine(746) in 23S rRNA
Not found in this genome: RlmF (COG3129), RlmJ (COG2961), RlmK (COG1092), RlmM (COG2933), MrnC (COG1939), YhaM (COG3481)
